Amino Acid Metabolism in Legionella nautarum ATCC 49506
Subsystem of EMBL GEMs Legionella nautarum ATCC 49506, a genome-scale metabolic model of Legionella nautarum ATCC 49506. It holds 3 reactions and 1 gene.
The model file names no subsystems; reactions are grouped by the subsystem or pathway that their identifiers have in BiGG, VMH, KEGG or MetaCyc, so a group may be only a fragment of its pathway.

- L-Alanine + H2O + NAD+ -> H+ + NADH + Ammonium + Pyruvate in the cytosol. L-alanine dehydrogenase (EC 1.4.1.1), encoded by WP_058503186.1.
- N2-Acetyl-L-ornithine + L-Glutamate <-> N-Acetyl-L-glutamate + Ornithine in the cytosol. Ornithine transacetylase (EC 2.3.1.35), no gene assigned.
- L-Homoserine + O-Phospho-L-serine -> O-Phospho-L-homoserine + L-Serine in the cytosol. Phosphoserine:homoserine phosphotransferase, no gene assigned.